Sec pathway in Actinomarinicola tropica SCSIO 58843

Genome GCF_009650215.1 (Actinomycetota); 6 of 9 orthologous groups present.

- SecA, Preprotein translocase subunit SecA (COG0653): GH723_RS12165 (WP_153759896.1, 910 aa)
- SecE, Preprotein translocase subunit SecE (COG0690): GH723_RS01235 (WP_195210452.1, 100 aa)
- SecY, Preprotein translocase subunit SecY (COG0201): GH723_RS01460 (WP_153757988.1, 438 aa)
- Srp, Signal recognition particle GTPase Srp/Ffh (COG0541): GH723_RS06845 (WP_153758956.1, 484 aa)
- FtsY, Signal recognition particle GTPase FtsY (COG0552): GH723_RS06835 (WP_153758954.1, 394 aa)
- YidC, Membrane protein insertase Oxa1/YidC/SpoIIIJ (COG0706): GH723_RS18325 (WP_153761001.1, 336 aa)
Not found in this genome: SecB (COG1952), SecG (COG1314), Oxa1 (COG1422)
